Reactions with no subsystem in Dickeya paradisiaca NCPPB 2511
Subsystem of EMBL GEMs Dickeya paradisiaca NCPPB 2511, a genome-scale metabolic model of Dickeya paradisiaca NCPPB 2511. It holds 21 reactions and 19 genes.

reaction | equation | compartment | EC | gene rule | PMID
ALCD3: Alcohol dehydrogenase (propanol) | NAD+ + 1-Propanol <=> H+ + NADH + Propanal | cytosol | 1.1.1.202 | WP_015854903.1 | -
ECOAH5_2: 3 hydroxyacyl CoA dehydratase  3 hydroxydodecanoyl CoA | (S)-3-Hydroxydodecanoyl-CoA <=> H2O + Trans Dodec 2 enoyl CoA | cytosol | - | - | -
FLDR: Flavodoxin reductase (NADPH) | H+ + NADPH + Flavodoxin (oxidized) - obsolete => NADP+ + Flavodoxin (reduced) - obsolete | cytosol | 1.19.1.1, 1.19.1. | (WP_012764429.1 and WP_015855536.1) or (WP_012764740.1 and WP_015855450.1) or (WP_015854965.1 and WP_015855450.1) or (WP_015854968.1 and WP_015855536.1) | -
GRXR: Glutaredoxin reductase | Glutaredoxin (oxidized) + 2 Reduced glutathione => Glutaredoxin (reduced) + Oxidized glutathione | cytosol | 1.8.4.2 | WP_012765300.1 or WP_015853878.1 or WP_015853982.1 | -
SCYSSL_1: SCYSSL | 2 Reduced glutathione + S-Sulfo-L-cysteine <=> L-Cysteine + Oxidized glutathione + H+ + Sulfite | cytosol | - | - | -
Growth: Biomass reaction | 0.000215957 10-Formyltetrahydrofolate + 0.497466 L-Alanine + 0.000215957 S-Adenosyl-L-methionine + 0.286451 L-Arginine + 0.233442 L-Asparagine + 0.233442 L-Aspartate + 52.4155 ATP + 0.00504062 Calcium + 0.00504062 Chloride + 0.000557809 CoA + 9.68419e-05 Co2+ + 0.129292 CTP + 0.000686609 Cu2+ + 0.0886878 L-Cysteine + 0.0253397 DATP + 0.0261638 DCTP + 0.0261638 DGTP + 0.0253397 DTTP + 0.000215957 FAD + 0.00650293 Fe2+ + 0.00756142 Fe3+ + 0.254849 L-Glutamine + 0.254849 L-Glutamate + 0.59329 Glycine + 0.208303 GTP + 47.0666 H2O + 0.0917461 L-Histidine + 0.281354 L-Isoleucine + 0.189029 Potassium + 0.436303 L-Leucine + 0.332324 L-Lysine + 0.148832 L-Methionine + 0.00840103 Magnesium + 0.000215957 5,10-Methylenetetrahydrofolate + 0.000669178 Mn2+ + 9.68419e-05 Menaquinol 8 + 0.00177318 NAD+ + 0.000432883 NADP+ + 0.179414 L-Phenylalanine + 0.214074 L-Proline + 0.000215957 Pyridoxal 5'-phosphate + 0.000215957 Riboflavin + 0.208977 L-Serine + 0.004201 Sulfate + 0.000215957 5,6,7,8-Tetrahydrofolate + 0.000215957 Thiamine diphosphate + 0.245675 L-Threonine + 0.0550478 L-Tryptophan + 0.133541 L-Tyrosine + 0.0968419 Undecaprenyl-diphospho-N-acetylmuramoyl-(N-acetylglucosamine)-L-ala-D-glu-meso-2,6-diaminopimeloyl-D-ala-D-ala + 0.139553 UTP + 0.409798 L-Valine + 0.000330231 Zinc => 52.2462 ADP + 52.2462 H+ + 52.242 Phosphate + 0.749462 Diphosphate | cytosol | - | - | -
HHDDI_1: 2-hydroxyhepta-2,4-diene-1,7-dioate isomerase | 2-Hydroxyhepta-2-4-dienedioate <=> 2-Oxohept-3-ene-1,7-dioate | cytosol | - | - | -
KARA1i: Acetohydroxy acid isomeroreductase | (S)-2-Acetolactate + H+ + NADPH => (R)-2,3-Dihydroxy-3-methylbutanoate + NADP+ | cytosol | 1.1.1.86 | WP_015855415.1 | -
KAT2: 3-ketoacyl-CoA thiolase | 3-Oxohexanoyl-CoA + CoA => Acetyl-CoA + Butanoyl-CoA | cytosol | 2.3.1.9 | WP_015854281.1 or WP_015855395.1 | -
HMGCOASi: Hydroxymethylglutaryl CoA synthase (ir) | Acetoacetyl-CoA + Acetyl-CoA + H2O => CoA + H+ + Hydroxymethylglutaryl CoA | cytosol | 2.3.3.10 | WP_012765037.1 | -
POR_2: Pyruvate synthase | CoA + Pyruvate + Ferredoxin (oxidized form 4:2) <=> Acetyl-CoA + CO2 + H+ + Ferredoxin (reduced form 4:2) | cytosol | - | WP_012764120.1 | -
FRNDPR2r_1: Ferredoxin : nadp reductase | H+ + NADH + 2 NADP+ + Ferredoxin (reduced form 4:2) => NAD+ + 2 NADPH + Ferredoxin (oxidized form 4:2) | cytosol | - | WP_012763686.1 | -
AOR_CL: Acetaldehyde:ferredoxin oxidoreductase | Acetaldehyde + H2O + Ferredoxin (oxidized form 4:2) => Acetate + 3 H+ + Ferredoxin (reduced form 4:2) | cytosol | - | WP_012763926.1 | -
NIT1b_1: Nitrogenase | 16 ATP + 16 H2O + 4 Ferredoxin (reduced form 4:2) + Nitrogen => 16 ADP + 6 H+ + H2 + 2 Ammonium + 16 Phosphate + 4 Ferredoxin (oxidized form 4:2) | cytosol | - | - | -
KAT3: 3-ketoacyl-CoA thiolase | 3-Oxooctanoyl-CoA + CoA => Acetyl-CoA + Hexanoyl-CoA (n-C6:0CoA) | cytosol | 2.3.1.9 | WP_015854281.1 or WP_015855395.1 | -
KAT4: 3-ketoacyl-CoA thiolase | 3-Oxodecanoyl-CoA + CoA => Acetyl-CoA + Octanoyl-CoA (n-C8:0CoA) | cytosol | 2.3.1.9 | WP_015854281.1 or WP_015855395.1 | -
KAT5: 3-ketoacyl-CoA thiolase | 3-Oxododecanoyl-CoA + CoA => Acetyl-CoA + Decanoyl-CoA (n-C10:0CoA) | cytosol | 2.3.1.9 | WP_015854281.1 or WP_015855395.1 | -
KAT6: 3-ketoacyl-CoA thiolase | 3-Oxotetradecanoyl-CoA + CoA => Acetyl-CoA + Dodecanoyl-CoA (n-C12:0CoA) | cytosol | 2.3.1.9 | WP_015854281.1 or WP_015855395.1 | -
KAT7: 3-ketoacyl-CoA thiolase | 3-Oxohexadecanoyl-CoA + CoA => Acetyl-CoA + Tetradecanoyl-CoA (n-C14:0CoA) | cytosol | 2.3.1.9 | WP_015854281.1 or WP_015855395.1 | -
SDPTAi: Succinyldiaminopimelate transaminase | L-Glutamate + N-Succinyl-2-L-amino-6-oxoheptanedioate => 2-Oxoglutarate + N-Succinyl-LL-2,6-diaminoheptanedioate | cytosol | 2.6.1.17 | WP_012764114.1 | -
XYLI2i: Xylose isomerase | D-Fructose => D-Glucose | cytosol | 5.3.1.5 | WP_012763720.1 | -